Organism: Caenorhabditis elegans
EC: 2.5.1.16
Copies in the complex: 2

Reactions catalysed
S-Adenosylmethioninamine + Spermidine => 5'-Methylthioadenosine + Spermine

Enzyme or complex: Spermine synthase (Spermidine synthase, spds-1, UniProt G5EFG3)